UDP-alpha-D-glucuronate biosynthesis in Mobilicoccus pelagius NBRC 104925

Class: Nucleotide-sugar biosynthesis. Proteins placed by automatic annotation (unreviewed entries).

Sub-pathway: UDP-alpha-D-glucuronate from UDP-alpha-D-glucose
Step 1 of 1: UDP-glucose 6-dehydrogenase (EC 1.1.1.22). Genes: ugd (MOPEL_003_01500, H5UN16)
  UDP-alpha-D-glucose + 2 NAD(+) + H2O = UDP-alpha-D-glucuronate + 2 NADH + 3 H(+) [RHEA:23596]
